Organism: Marinospirillum celere. Proteins placed by automatic annotation (unreviewed entries).

Sub-pathway: pyridoxine 5'-phosphate from D-erythrose 4-phosphate
Step 2 of 5: 4-phosphoerythronate dehydrogenase (EC 1.1.1.290). Genes: pdxB (SAMN05660443_0151, A0A1I1E1R7)
  4-phospho-D-erythronate + NAD(+) = (R)-3-hydroxy-2-oxo-4-phosphooxybutanoate + NADH + H(+) [RHEA:18829]
Step 3 of 5: phosphoserine transaminase (EC 2.6.1.52). Genes: serC (SAMN05660443_0057, A0A1I1DSL5)
  4-(phosphooxy)-L-threonine + 2-oxoglutarate = (R)-3-hydroxy-2-oxo-4-phosphooxybutanoate + L-glutamate [RHEA:16573]
  O-phospho-L-serine + 2-oxoglutarate = 3-phosphooxypyruvate + L-glutamate [RHEA:14329]
Step 4 of 5: 4-hydroxythreonine-4-phosphate dehydrogenase (EC 1.1.1.262). Genes: pdxA (SAMN05660443_1617, A0A1I1GY27)
  4-(phosphooxy)-L-threonine + NAD(+) = 3-amino-2-oxopropyl phosphate + CO2 + NADH [RHEA:32275]
Step 5 of 5: pyridoxine 5'-phosphate synthase (EC 2.6.99.2). Genes: pdxJ (SAMN05660443_1209, A0A1I1FTA4)
  3-amino-2-oxopropyl phosphate + 1-deoxy-D-xylulose 5-phosphate = pyridoxine 5'-phosphate + phosphate + 2 H2O + H(+) [RHEA:15265]

Pathway: pyridoxine 5'-phosphate biosynthesis (cofactor biosynthesis) in Marinospirillum celere.
